eriodictyol C-glucosylation

Organism: Oryza rufipogon
Source: OrufipogonCyc enzyme list, placed on PMN pathways by enzyme name (computationally predicted pathway/genome database)

Identifier: PWY-7188
Synonyms: eriodictyol C-glucosylation
Pathway class: Flavone Biosynthesis
Linked pathways: (2S)-eriodictyol -> luteolin biosynthesis
Expected taxonomic range: Viridiplantae
Expected taxonomic range: Viridiplantae
References: PMID 17404902, 1824129, 16651765, 12026171, 11172671, 20647377, 19411659, 16494903

Summary (from the reference record of this pathway):
C-glycosides are widespread in the plant kingdom and have been shown to occur in at least 20 families of angiosperms. Moreover, they have also been found in insects and microbes [PMID 17404902] and are attributed to a broad range of biological activities. They act as antioxidants [PMID 1824129], show antimicrobial activity [PMID 16651765], facilitate mycorrhizal symbioses [PMID 12026171], screen and protect from UV and are valuable agents in preventing lipoprotein oxidation and cancer development [PMID 11172671] in humans. C-glycosideflavonoids represent the largest group of C-glycosides and are especially dominant in cereals such as maize, wheat and rice [PMID 17404902]. The special attachment of the aglycone directly to the C1 of the pyranose ring of a sugar confers high structural stability to the C-glycosides which even withstand acidic treatment. The pathway has been shown to proceed via 2-hydroxyflavanone precursors. This first committed reaction of the pathway is catalyzed by a flavanone 2-hydroxylase which hydoxylates the corresponding flavanones [PMID 20647377]. The C-glycosyltransferase only acts on the open form of the 2-hydroxyflavanones, i.e. dibenzoylmethane tautomers which are subsequently glycosylated in either the 6C or 8C position of the A ring [PMID 19411659]. In vitro experiments showed that upon acidic treatment the 2-hydroxyflavanone glucosides were dehydrated to the corresponding flavones forming a mixture of 6C and 8C-glycosylflavones. However, in planta experiments demonstrated the existence of a C-glycosylflavanone dehydratase which preferentially catalyzed the formation of 6C-glycosylflavones [PMID 19411659]. C-glycosylflavones extracted from rice revealed a pattern of β-D-glucose attached to 6C and β-D-arabinopyranose attached to 8C of the A-ring whereas in wheat the pattern was β-D-glucose in 6C and β-D-xylopyranose in the 8C position [PMID 16494903]. To date the characterized C-glycosyltransferases only act on UDP-α-D-glucose in vitro [PMID 19411659] and the question whether or not one or more C-glycosyltransferases are involved in the pathway remains to be shown. Besides orientin and isoorientin various other C-glycosylflavones in cereals are produced from either (2S)-naringenin (see C-glycosylflavone biosynthesis I) or (2S)-pinocembrin (see C-glycosylflavone biosynthesis III).

Reactions in order:
1. (2S)-eriodictyol + a reduced [NADPH-hemoprotein reductase] + dioxygen + H+ => 2-hydroxyeriodictyol + an oxidized [NADPH-hemoprotein reductase] + H2O (EC 1.14.14.162; RXN-14077)
   no enzyme is linked to this step in the database
2. 2-hydroxyeriodictyol <=> 1-(3,4-dihydroxyphenyl)-3-(2,4,6-trihydroxyphenyl)propane-1,3-dione + H+ (RXN-14078; spontaneous)
3. UDP-α-D-glucose + 1-(3,4-dihydroxyphenyl)-3-(2,4,6-trihydroxyphenyl)propane-1,3-dione => 1-(3,4-dihydroxyphenyl)-3-(3-C-glucosyl-2,4,6-trihydroxyphenyl)propane-1,3-dione + UDP + H+ (EC 2.4.1.360; RXN-14079)
   enzyme: 1-(3,4-dihydroxyphenyl)-3-(2,4,6-trihydroxyphenyl)propane-1,3-dione 3-C-glucosyltransferase, encoded by ORUFI06G11820, ORUFI06G11870, ORUFI06G11900, ORUFI06G11930, ORUFI01G34780, ORUFI08G12660
4. 1-(3,4-dihydroxyphenyl)-3-(3-C-glucosyl-2,4,6-trihydroxyphenyl)propane-1,3-dione => isoorientin + H2O (EC 4.2.1.M14; RXN-14081)
   no enzyme is linked to this step in the database
5. 1-(3,4-dihydroxyphenyl)-3-(3-C-glucosyl-2,4,6-trihydroxyphenyl)propane-1,3-dione => orientin + H2O (EC 4.2.1.M14; RXN-14082)
   no enzyme is linked to this step in the database
   follows step 3

Genes (6): ORUFI06G11820, ORUFI06G11870, ORUFI06G11900, ORUFI06G11930, ORUFI01G34780, ORUFI08G12660
